Regulon: Araha.5008s0002 targets
Species: Arabidopsis halleri
Database: PlantRegMap
Method: promoter motif matches that lie in conserved elements or pass the FunTFBS conservation filter

Targets with a functional binding site (FunTFBS) (20):
Araha.40425s0001 Araha.3398s0003 Araha.19218s0008 Araha.15627s0022 Araha.15447s0009 Araha.8830s0005 Araha.3287s0020 Araha.1682s0006 Araha.1164s0011 Araha.3091s0007 Araha.19790s0003 Araha.3398s0004 Araha.7299s0005 Araha.29289s0003 Araha.11061s0001 Araha.19845s0009 Araha.19845s0010 Araha.28926s0004 Araha.18278s0003 Araha.17718s0001

Targets with a motif in a conserved element (33):
Araha.0650s0017, Araha.10230s0011, Araha.1240s0009, Araha.1249s0003, Araha.1283s0003, Araha.13104s0005, Araha.13393s0003, Araha.14378s0004, Araha.15483s0001, Araha.15705s0002, Araha.1786s0017, Araha.18708s0001, Araha.18842s0005, Araha.2119s0006, Araha.2161s0002, Araha.2193s0002, Araha.2321s0006, Araha.2407s0003, Araha.29413s0011, Araha.30214s0004, Araha.30365s0006, Araha.3685s0008, Araha.39182s0006, Araha.4260s0007, Araha.4414s0024,
Araha.4433s0006, Araha.4507s0022, Araha.4538s0002, Araha.5498s0009, Araha.6726s0005, Araha.8974s0009, Araha.9059s0001, Araha.9570s0011
